ABC transporters - Halorubrum salinarum
KEGG pathway hsai02010
Organism: Halorubrum salinarum (Prokaryotes > Archaea > Methanobacteriota > Halorubrum)
Projected from a reference pathway through KEGG orthologs, so not all of it need apply to this organism.
Class: Environmental Information Processing > Membrane transport

Interactions and regulation (reference wiring, genes placed by orthology):
* Key: -> activation, -| inhibition, => induced expression, =| repressed expression, --- binding, -+- dissociation, ..> indirect effect, -/- lost interaction, ... state change.
* Orthophosphate is linked to the complex of pstB + pstA + pstC + HPS36_04370 [pstS]/HPS36_11230 [pstS] (relation type not given)
* Tungstate is linked to the complex of HPS36_09675 [tupC] + HPS36_09680 [tupB] + HPS36_01775 [tupA]/HPS36_09685 [tupA] (relation type not given)
* Orthophosphoric monoester is linked to the complex of phnC + phnE/HPS36_05335 [phnE] + phnD (relation type not given)
* Alkanesulfonate is linked to the complex of HPS36_00860 [ssuB]/HPS36_09320 [ssuB] + HPS36_00865 [ssuC]/HPS36_09315 [ssuC] + HPS36_00870 [ssuA]/HPS36_09310 [ssuA] (relation type not given)
* Thiamine is linked to the complex of HPS36_07190 [thiQ] + HPS36_07195 [thiP] + HPS36_07200 [thiB] (relation type not given)
* Fe3+ is linked to the complex of HPS36_04210 [afuC] + HPS36_05905 [afuB] + HPS36_05930 [afuA] (relation type not given)
* Maltose/Maltodextrin is linked to ugpC/HPS36_02890 [msmX]/HPS36_13455 [msmX] (relation type not given)
* Galactose oligosaccharide/Cyclomaltodextrin/Maltodextrin is linked to the complex of ugpC/HPS36_02890 [msmX]/HPS36_13455 [msmX] + HPS36_02875 [ganQ] + HPS36_02880 [ganP] + HPS36_02885 [cycB] (relation type not given)
* L-Valine/L-Leucine/L-Isoleucine is linked to the complex of HPS36_00960 [livF]/HPS36_10045 [livF]/HPS36_12335 [livF] + HPS36_00955 [livG]/HPS36_10040 [livG]/HPS36_12340 [livG] + HPS36_00950 [livM]/HPS36_10035 [livM]/HPS36_12325 [livM] + HPS36_00945 [livH]/HPS36_10030 [livH]/HPS36_12330 [livH] + HPS36_00940 [livK]/HPS36_12345 [livK] (relation type not given)
* Melibiose/Raffinose/Isomaltotriose is linked to ugpC/HPS36_02890 [msmX]/HPS36_13455 [msmX] (relation type not given)
* Mannitol/D-Sorbitol is linked to ugpC/HPS36_02890 [msmX]/HPS36_13455 [msmX] (relation type not given)
* Sucrose/Maltose/alpha,alpha-Trehalose is linked to ugpC/HPS36_02890 [msmX]/HPS36_13455 [msmX] (relation type not given)
* Cellobiose is linked to ugpC/HPS36_02890 [msmX]/HPS36_13455 [msmX] (relation type not given)
* alpha-1,5-L-Arabinobiose/alpha-1,5-L-Arabinotriose/alpha-1,5-L-Arabinotetraose is linked to ugpC/HPS36_02890 [msmX]/HPS36_13455 [msmX] (relation type not given)
* Chitobiose is linked to ugpC/HPS36_02890 [msmX]/HPS36_13455 [msmX] (relation type not given)
* D-Glucose/D-Mannose is linked to the complex of ugpC/HPS36_02890 [msmX]/HPS36_13455 [msmX] + HPS36_07775 [gtsC] + HPS36_07780 [gtsB] + HPS36_07785 [gtsA] (relation type not given)
* Adenosine/Inosine/Uridine is linked to the complex of HPS36_09335 [bmpA]/HPS36_14630 [bmpA] + HPS36_14615 [nupC] + HPS36_14625 [nupA] + HPS36_14620 [nupB] (relation type not given)
* Zinc cation is linked to the complex of HPS36_00755 [znuC]/HPS36_10725 [znuC] + HPS36_00760 [znuB]/HPS36_10720 [znuB] + HPS36_00750 [znuA]/HPS36_10730 [znuA] (relation type not given)
* Biotin is linked to the complex of HPS36_04385 [bioN] + HPS36_04390 [bioM] + HPS36_04395 [bioY] (relation type not given)
* Biotin is linked to HPS36_04395 [bioY] (relation type not given)

Genes:
* HPS36_01775: substrate-binding domain-containing protein [K05772]
* HPS36_09685: substrate-binding domain-containing protein [K05772]
* HPS36_09680: ABC transporter permease [K05773]
* HPS36_09675: phosphate ABC transporter ATP-binding protein [K06857; EC 7.3.2.6]
* HPS36_00870: aliphatic sulfonate ABC transporter substrate-binding protein [K15553]
* HPS36_09310: ABC transporter substrate-binding protein [K15553]
* HPS36_00865: ABC transporter permease [K15554]
* HPS36_09315: ABC transporter permease [K15554]
* HPS36_00860: ABC transporter ATP-binding protein [K15555; EC 7.6.2.14]
* HPS36_09320: ABC transporter ATP-binding protein [K15555; EC 7.6.2.14]
* HPS36_05930: extracellular solute-binding protein [K02012]
* HPS36_05905: iron ABC transporter permease [K02011]
* HPS36_04210: ABC transporter ATP-binding protein [K02010; EC 7.2.2.7]
* HPS36_07200: extracellular solute-binding protein [K02064]
* HPS36_07195: iron ABC transporter permease [K02063]
* HPS36_07190: ABC transporter ATP-binding protein [K02062; EC 7.6.2.15]
* HPS36_02890: ABC transporter ATP-binding protein [K10112; EC 7.5.2.-]
* ugpC (HPS36_07770): sn-glycerol-3-phosphate ABC transporter ATP-binding protein UgpC [K10112; EC 7.5.2.-]
* HPS36_13455: ABC transporter ATP-binding protein [K10112; EC 7.5.2.-]
* HPS36_02885: extracellular solute-binding protein [K15770]
* HPS36_02880: sugar ABC transporter permease [K15771]
* HPS36_02875: ABC transporter permease subunit [K15772]
* HPS36_09335: BMP family protein [K07335]
* HPS36_14630: BMP family protein [K07335]
* HPS36_14620: ABC transporter permease [K23535]
* HPS36_14615: ABC transporter permease [K23536]
* HPS36_14625: ABC transporter ATP-binding protein [K23537]
* HPS36_07785: carbohydrate ABC transporter substrate-binding protein [K17315]
* HPS36_07780: sugar ABC transporter permease [K17316]
* HPS36_07775: carbohydrate ABC transporter permease [K17317]
* HPS36_04370: PstS family phosphate ABC transporter substrate-binding protein [K02040]
* HPS36_11230: substrate-binding domain-containing protein [K02040]
* pstC (HPS36_04365): phosphate ABC transporter permease subunit PstC [K02037]
* pstC (HPS36_11225): phosphate ABC transporter permease subunit PstC [K02037]
* pstA (HPS36_04360): phosphate ABC transporter permease PstA [K02038]
* pstA (HPS36_11220): phosphate ABC transporter permease PstA [K02038]
* pstB (HPS36_04355): phosphate ABC transporter ATP-binding protein [K02036; EC 7.3.2.1]
* pstB (HPS36_11215): phosphate ABC transporter ATP-binding protein [K02036; EC 7.3.2.1]
* phnD (HPS36_05325): phosphate/phosphite/phosphonate ABC transporter substrate-binding protein [K02044]
* phnD (HPS36_08090): phosphate/phosphite/phosphonate ABC transporter substrate-binding protein [K02044]
* HPS36_05335: phosphate/phosphonate ABC transporter permease [K02042]
* phnE (HPS36_08100): phosphonate ABC transporter, permease protein PhnE [K02042]
* phnE (HPS36_08105): phosphonate ABC transporter, permease protein PhnE [K02042]
* phnC (HPS36_05330): phosphonate ABC transporter ATP-binding protein [K02041; EC 7.3.2.2]
* phnC (HPS36_08095): phosphonate ABC transporter ATP-binding protein [K02041; EC 7.3.2.2]
* HPS36_00940: ABC transporter substrate-binding protein [K01999]
* HPS36_12345: ABC transporter substrate-binding protein [K01999]
* HPS36_00945: branched-chain amino acid ABC transporter permease [K01997]
* HPS36_10030: branched-chain amino acid ABC transporter permease [K01997]
* HPS36_12330: branched-chain amino acid ABC transporter permease [K01997]
* HPS36_00950: branched-chain amino acid ABC transporter permease [K01998]
* HPS36_10035: branched-chain amino acid ABC transporter permease [K01998]
* HPS36_12325: branched-chain amino acid ABC transporter permease [K01998]
* HPS36_00955: ABC transporter ATP-binding protein [K01995]
* HPS36_10040: ABC transporter ATP-binding protein [K01995]
* HPS36_12340: ABC transporter ATP-binding protein [K01995]
* HPS36_00960: ABC transporter ATP-binding protein [K01996]
* HPS36_10045: ABC transporter ATP-binding protein [K01996]
* HPS36_12335: ABC transporter ATP-binding protein [K01996]
* HPS36_00750: zinc ABC transporter substrate-binding protein [K09815]
* HPS36_10730: metal ABC transporter substrate-binding protein [K09815]
* HPS36_00760: metal ABC transporter permease [K09816]
* HPS36_10720: metal ABC transporter permease [K09816]
* HPS36_00755: metal ABC transporter ATP-binding protein [K09817; EC 7.2.2.20]
* HPS36_10725: metal ABC transporter ATP-binding protein [K09817; EC 7.2.2.20]
* HPS36_04395: biotin transporter BioY [K03523]
* HPS36_04385: energy-coupling factor transporter transmembrane protein EcfT [K16783]
* HPS36_04390: ABC transporter ATP-binding protein [K16784; EC 7.6.2.-]
* HPS36_12660: copper ABC transporter permease [K19341]
* HPS36_14770: ABC transporter permease [K19341]
* HPS36_12665: ABC transporter ATP-binding protein [K19340]
* HPS36_12670: right-handed parallel beta-helix repeat-containing protein [K07218]
* HPS36_14765: ABC transporter ATP-binding protein [K19340]
* HPS36_03980: ABC transporter ATP-binding protein [K11085; EC 7.5.2.6]
